Pathway: Integrin signaling - Brachyistius frenatus (kelp perch)
KEGG pathway bfre04518
Organism: Brachyistius frenatus (kelp perch) (Eukaryotes > Animals > Fishes > other Teleostei)
Projected from a reference pathway through KEGG orthologs, so not all of it need apply to this organism.

Interactions and regulation (reference wiring, genes placed by orthology)
* Key: -> activation, -| inhibition, => induced expression, =| repressed expression, --- binding, -+- dissociation, ..> indirect effect, -/- lost interaction, ... state change.
* lamc3 group (lamc3, lamb4, lama2, lama1, lama5, lama4, lamb1b, lamb1a, lamb2l, lamb2, lamb3, lamc1, lamc2, 138617235 [LAMA3_5]) -> the complex of itgb1a/138617890 [ITGB1]/138625692 [ITGB1] + itga3b/138631366 [ITGA3]
* vcam1b -> the complex of itga9 + itgb1a/138617890 [ITGB1]/138625692 [ITGB1]
* fn1b/138621117 [FN1] -> the complex of itgb1a/138617890 [ITGB1]/138625692 [ITGB1] + itga5/138630566 [ITGA5]
* fn1b/138621117 [FN1] -> the complex of itgav + itgb1a/138617890 [ITGB1]/138625692 [ITGB1]
* col1a2 group (col1a2, col1a1a, col1a1b, col2a1b, col4a2, col4a1, col4a6, col4a5, col4a3, col4a4, col6a3, col6a1, col6a2, col9a1a, col9a2, col9a1c, col9a1b, col9a3, 138635459 [COL2A], 138632614 [COL4A], 138632638 [COL4A], 138620937 [COL6A], 138632648 [COL6A], 138632649 [COL6A]) -> the complex of itgb1a/138617890 [ITGB1]/138625692 [ITGB1] + itga1
* lamc3 group -> the complex of itgb1a/138617890 [ITGB1]/138625692 [ITGB1] + itga1
* col1a2 group -> the complex of itga2.2 + itgb1a/138617890 [ITGB1]/138625692 [ITGB1]
* lamc3 group -> the complex of itga2.2 + itgb1a/138617890 [ITGB1]/138625692 [ITGB1]
* chad -> the complex of itga2.2 + itgb1a/138617890 [ITGB1]/138625692 [ITGB1]
* 138626467 [RELN] -> the complex of itgb1a/138617890 [ITGB1]/138625692 [ITGB1] + itga3b/138631366 [ITGA3]
* thbs2a group (thbs2a, comp, thbs4a, thbs4b, thbs3a, thbs1b, 138629386 [THBS2S], 138632852 [THBS1]) -> the complex of itgb1a/138617890 [ITGB1]/138625692 [ITGB1] + itga3b/138631366 [ITGA3]
* lamc3 group -> the complex of itgb1a/138617890 [ITGB1]/138625692 [ITGB1] + itga6a/itga6b
* tnr -> the complex of itga9 + itgb1a/138617890 [ITGB1]/138625692 [ITGB1]
* vcam1b -> the complex of itgb1a/138617890 [ITGB1]/138625692 [ITGB1] + itga4
* 138630338 [C3]/138630339 [C3] -> the complex of itgam.3 + itgb2
* fgb/fgg/138636549 [FGA] -> the complex of itgam.3 + itgb2
* fn1b/138621117 [FN1] -> the complex of itga8 + itgb1a/138617890 [ITGB1]/138625692 [ITGB1]
* vtna/vtnb -> the complex of itga8 + itgb1a/138617890 [ITGB1]/138625692 [ITGB1]
* tnr -> the complex of itga8 + itgb1a/138617890 [ITGB1]/138625692 [ITGB1]
* fbn1 -> the complex of itgb1a/138617890 [ITGB1]/138625692 [ITGB1] + itga5/138630566 [ITGA5]
* thbs2a group -> the complex of itgb1a/138617890 [ITGB1]/138625692 [ITGB1] + itga5/138630566 [ITGA5]
* vtna/vtnb -> the complex of itgav + itgb1a/138617890 [ITGB1]/138625692 [ITGB1]
* vtna/vtnb -> the complex of itgav + itgb3a/138617092 [ITGB3]
* fn1b/138621117 [FN1] -> the complex of itgav + itgb3a/138617092 [ITGB3]
* vwf -> the complex of itgav + itgb3a/138617092 [ITGB3]
* col1a2 group -> the complex of itga10 + itgb1a/138617890 [ITGB1]/138625692 [ITGB1]
* col1a2 group -> the complex of itga11a/itga11b + itgb1a/138617890 [ITGB1]/138625692 [ITGB1]
* lamc3 group -> the complex of itgb1a/138617890 [ITGB1]/138625692 [ITGB1] + itga7
* lamc3 group -> the complex of itga6a/itga6b + itgb4
* fn1b/138621117 [FN1] -> itga4
* fn1b/138621117 [FN1] -> the complex of itgb1a/138617890 [ITGB1]/138625692 [ITGB1] + itga4
* thbs2a group -> the complex of itgb1a/138617890 [ITGB1]/138625692 [ITGB1] + itga4
* vcam1b -> itga4
* 138630338 [C3]/138630339 [C3] -> itgb2
* fgb/fgg/138636549 [FGA] -> itgb2
* vcam1b -> itgb2
* fgb/fgg/138636549 [FGA] -> itgb2
* the complex of npnta/138636393 [NPNT] + frem1b/frem2b/frem2a + fras1 -> the complex of itga8 + itgb1a/138617890 [ITGB1]/138625692 [ITGB1]
* fn1b/138621117 [FN1] -> itgb3a/138617092 [ITGB3]
* vwf -> itgb3a/138617092 [ITGB3]
* thbs2a group -> itgb3a/138617092 [ITGB3]
* fgb/fgg/138636549 [FGA] -> itgb3a/138617092 [ITGB3]
* thbs2a group -> the complex of itgav + itgb3a/138617092 [ITGB3]
* vtna/vtnb -> the complex of itgav + itgb5
* fgb/fgg/138636549 [FGA] -> the complex of itgav + itgb3a/138617092 [ITGB3]
* tgfb1a -> the complex of itgav + itgb5
* fn1b/138621117 [FN1] -> itgb2
* vtna/vtnb -> itgb3a/138617092 [ITGB3]
* fn1b/138621117 [FN1] -> the complex of itgb6 + itgav
* tnr -> the complex of itgb6 + itgav
* fn1b/138621117 [FN1] -> the complex of itgb8 + itgav
* tgfb1a -> the complex of itgb6 + itgav
* tgfb1a -> the complex of itgb8 + itgav
* chad group (lamc3, chad, col1a2, col1a1a, col1a1b, col2a1b, col4a2, col4a1, col4a6, col4a5, col4a3, col4a4, col6a3, col6a1, col6a2, col9a1a, col9a2, col9a1c, col9a1b, col9a3, thbs2a, comp, thbs4a, thbs4b, thbs3a, frem1b, frem2b, frem2a, fbn1, fgb, fgg, lamb4, fn1b, npnta, lama2, lama1, tnr, lama5, lama4, lamb1b, lamb1a, lamb2l, lamb2, lamb3, lamc1, lamc2, tgfb1a, thbs1b, vcam1b, vtna, vtnb, vwf, fras1, 138635459 [COL2A], 138632614 [COL4A], 138632638 [COL4A], 138620937 [COL6A], 138632648 [COL6A], 138632649 [COL6A], 138629386 [THBS2S], 138636549 [FGA], 138621117 [FN1], 138636393 [NPNT], 138617235 [LAMA3_5], 138626467 [RELN], 138632852 [THBS1], 138630338 [C3], 138630339 [C3], 138628227 [CDH1]) -> the complex of itgb1a group (itgb1a, itgb2, itgb3a, itgb4, itgb5, itgb6, itgb8, 138617890 [ITGB1], 138625692 [ITGB1], 138617092 [ITGB3]) + itga11a group (itga11a, itga11b, itga6a, itga6b, itga1, itga2.2, itga3b, itga4, itga5, itga7, itga9, itgam.3, itgav, itga10, itga8, 138631366 [ITGA3], 138630566 [ITGA5], 138634660 [ITGAL])
* the complex of itgb1a group + itga11a group -> flna/flnba; tln2a/tln2b/tln1; 138617090 [VCL]; pxnb/138628535 [PXN]; actn1/actn4; fermt2/fermt1/fermt3b; the complex of parvg/parvb/parvaa + lims2/138620521 [LIMS1_2] + ilk/138628945 [ILK]; 138617892 [PTK2]; src/138616631 [SRC]
* pxnb/138628535 [PXN] -> actb1/actb2
* 138617090 [VCL] -> actb1/actb2
* tln2a/tln2b/tln1 -> actb1/actb2
* flna/flnba -> actb1/actb2
* the complex of parvg/parvb/parvaa + lims2/138620521 [LIMS1_2] + ilk/138628945 [ILK] -> actb1/actb2; arhgef6
* arhgef6 -> rac1b group (rac1b, rac2, rac3b, 138616818 [RAC1]); cdc42l group (cdc42l, cdc42, 138624305 [CDC42], 138627777 [CDC42])
* cdc42l group -> actb1/actb2 (indirect effect)
* rac1b group -> actb1/actb2 (indirect effect)
* actn1/actn4 -> actb1/actb2
* src/138616631 [SRC] -> pik3r1 group (pik3r1, pik3r2, pik3r3b, pik3cd, pik3cb, 138623080 [PIK3R1_2_3], 138633302 [PIK3R1_2_3], 138637084 [PIK3R1_2_3], 138624477 [PIK3CA_B_D], 138629005 [PIK3CA_B_D], 138636727 [PIK3CA_B_D])
* pik3r1 group -> akt3a group (akt3a, akt2, akt1, akt3b) (indirect effect)
* akt3a group -> mtor (phosphorylation)
* 138617892 [PTK2] -> pik3r1 group
* ilk/138628945 [ILK] -| gsk3ba (phosphorylation)
* ilk/138628945 [ILK] -> akt3a group (phosphorylation)
* gsk3ba -| ctnnb1/138618946 [CTNNB1] (phosphorylation)
* ctnnb1/138618946 [CTNNB1] -> ccnd2a group (ccnd2a, ccndx, ccnd3, 138615111 [CCND1], 138628176 [CCND2]) (indirect effect)
* egf group (egf, vegfd, vegfc, hgfb, igf1, igf3, pdgfab, pdgfba, pgfb, pdgfd, pdgfc, vegfba, vegfaa, vegfab, 138628656 [VEGFC_D], 138621864 [HGF], 138615798 [PDGFA], 138631320 [PGF]) -> egfra group (egfra, erbb2, kdrl, flt1, flt4, igf1ra, kdr, pdgfra, pdgfrb, 138637040 [EGFR], 138616197 [IGF1R], 138614780 [MET], 138631547 [PDGFRB])

Genes
* pik3cd (138615393): (RefSeq) phosphatidylinositol 4,5-bisphosphate 3-kinase catalytic subunit delta isoform [K00922; EC 2.7.1.153]
* pik3cb (138619181): (RefSeq) phosphatidylinositol 4,5-bisphosphate 3-kinase catalytic subunit beta isoform [K00922; EC 2.7.1.153]
* 138624477: phosphatidylinositol 4,5-bisphosphate 3-kinase catalytic subunit alpha isoform-like [K00922; EC 2.7.1.153]
* 138629005: phosphatidylinositol 4,5-bisphosphate 3-kinase catalytic subunit alpha isoform [K00922; EC 2.7.1.153]
* 138636727: phosphatidylinositol 4,5-bisphosphate 3-kinase catalytic subunit alpha isoform-like isoform X1 [K00922; EC 2.7.1.153]
* ctnnb1 (138617816): catenin beta 1 [K02105]
* 138618946: catenin beta 1 [K02105]
* pik3r1 (138622252): (RefSeq) phosphatidylinositol 3-kinase regulatory subunit alpha isoform X1 [K02649]
* 138623080: phosphatidylinositol 3-kinase regulatory subunit gamma-like isoform X1 [K02649]
* pik3r2 (138625244): (RefSeq) phosphatidylinositol 3-kinase regulatory subunit beta [K02649]
* 138633302: phosphatidylinositol 3-kinase regulatory subunit gamma-like [K02649]
* pik3r3b (138635335): (RefSeq) phosphoinositide-3-kinase, regulatory subunit 3b (gamma) isoform X1 [K02649]
* 138637084: phosphatidylinositol 3-kinase regulatory subunit alpha-like isoform X1 [K02649]
* gsk3ba (138629761): glycogen synthase kinase 3 beta [K03083; EC 2.7.11.26]
* vwf (138628214): von Willebrand factor [K03900]
* 138636549: fibrinogen alpha chain [K03903]
* fgb (138636555): fibrinogen beta chain [K03904]
* fgg (138615880): fibrinogen gamma chain [K03905]
* 138630338: complement C3-like [K03990]
* 138630339: complement C3-like [K03990]
* egf (138622747): epidermal growth factor [K04357]
* 138615798: platelet-derived growth factor subunit A [K04359]
* pdgfab (138623344): platelet-derived growth factor subunit A [K04359]
* egfra (138617336): epidermal growth factor receptor [K04361; EC 2.7.10.1]
* 138637040: epidermal growth factor receptor [K04361; EC 2.7.10.1]
* pdgfra (138621302): platelet-derived growth factor receptor alpha [K04363; EC 2.7.10.1]
* 138616818: ras-related C3 botulinum toxin substrate 1 [K04392]
* rac1b (138623321): (RefSeq) ras-related C3 botulinum toxin substrate 1b [K04392]
* cdc42l (138619309): (RefSeq) cell division cycle 42, like [K04393]
* 138624305: cell division control protein 42 homolog isoform X1 [K04393]
* 138627777: cell division control protein 42 homolog [K04393]
* cdc42 (138636537): (RefSeq) cell division control protein 42 homolog isoform X1 [K04393]
* flna (138626655): filamin-A [K04437]
* akt3a (138617724): RAC serine/threonine-protein kinase [K04456; EC 2.7.11.1]
* akt2 (138632808): RAC serine/threonine-protein kinase [K04456; EC 2.7.11.1]
* akt1 (138632826): RAC serine/threonine-protein kinase [K04456; EC 2.7.11.1]
* akt3b (138635976): RAC serine/threonine-protein kinase [K04456; EC 2.7.11.1]
* 138615111: G1/S-specific cyclin-D1 [K04503]
* thbs2a (138616137): (RefSeq) thrombospondin-2 isoform X1 [K04659]
* comp (138623056): (RefSeq) cartilage oligomeric matrix protein [K04659]
* thbs4a (138627311): (RefSeq) thrombospondin-4a [K04659]
* 138629386: thrombospondin-2-like [K04659]
* thbs4b (138630986): (RefSeq) thrombospondin-4-B [K04659]
* thbs3a (138637172): (RefSeq) thrombospondin-3a isoform X1 [K04659]
* erbb2 (138616989): receptor tyrosine-protein kinase erbB-2 [K05083; EC 2.7.10.1]
* 138616197: insulin-like growth factor 1 receptor [K05087; EC 2.7.10.1]
* igf1ra (138628200): insulin-like growth factor 1 receptor [K05087; EC 2.7.10.1]
* 138631547: platelet-derived growth factor receptor beta [K05089; EC 2.7.10.1]
* pdgfrb (138633639): platelet-derived growth factor receptor beta [K05089; EC 2.7.10.1]
* kdrl (138618565): FMS-like tyrosine kinase 1 [K05096; EC 2.7.10.1]
* flt1 (138623872): FMS-like tyrosine kinase 1 [K05096; EC 2.7.10.1]
* flt4 (138620049): FMS-like tyrosine kinase 4 [K05097; EC 2.7.10.1]
* kdr (138621297): kinase insert domain protein receptor [K05098; EC 2.7.10.1]
* 138614780: proto-oncogene tyrosine-protein kinase Met [K05099; EC 2.7.10.1]
* vegfba (138618597): vascular endothelial growth factor A [K05448]
* vegfaa (138632018): vascular endothelial growth factor A [K05448]
* vegfab (138636033): vascular endothelial growth factor A [K05448]
* vegfd (138620560): vascular endothelial growth factor C/D [K05449]
* 138628656: vascular endothelial growth factor C/D [K05449]
* vegfc (138628789): vascular endothelial growth factor C/D [K05449]
* pdgfd (138615439): platelet derived growth factor C/D [K05450]
* pdgfc (138622725): platelet derived growth factor C/D [K05450]
* igf1 (138622000): insulin-like growth factor 1 [K05459]
* igf3 (138637134): insulin-like growth factor 1 [K05459]
* 138621864: hepatocyte growth factor [K05460]
* hgfb (138628243): hepatocyte growth factor [K05460]
* lamc1 (138635398): laminin, gamma 1 [K05635]
* lamb1b (138621967): laminin, beta 1 [K05636]
* lamb1a (138631731): laminin, beta 1 [K05636]
* lama2 (138626685): laminin, alpha 1/2 [K05637]
* lama1 (138633756): laminin, alpha 1/2 [K05637]
* 138628227: B-cadherin [K05689]
* actb1 (138615823): actin beta/gamma 1 [K05692]
* actb2 (138622516): actin beta/gamma 1 [K05692]
* actn1 (138632246): (RefSeq) alpha-actinin-1 isoform X1 [K05699]
* actn4 (138632593): (RefSeq) alpha-actinin-4 isoform X1 [K05699]
* 138617090: vinculin [K05700]
* 138616631: proto-oncogene tyrosine-protein kinase Src-like isoform X1 [K05704; EC 2.7.10.2]
* src (138628096): (RefSeq) proto-oncogene tyrosine-protein kinase Src isoform X1 [K05704; EC 2.7.10.2]
* fn1b (138620547): (RefSeq) fibronectin 1b isoform X1 [K05717]
* 138621117: LOW QUALITY PROTEIN: fibronectin-like [K05717]
* 138634660: integrin alpha L [K05718]
* 138617890: integrin beta-1-like [K05719]
* itgb1a (138620642): (RefSeq) integrin beta-1a isoform X1 [K05719]
* 138625692: integrin beta-1-like isoform X1 [K05719]
* 138617892: focal adhesion kinase 1-like isoform X1 [K05725; EC 2.7.10.2]
* arhgef6 (138618542): (RefSeq) rho guanine nucleotide exchange factor 6 isoform X1 [K05729]
* pxnb (138625608): paxillin [K05760]
* 138628535: paxillin [K05760]
* col1a2 (138618627): collagen type I alpha [K06236]
* col1a1a (138627671): collagen type I alpha [K06236]
* col1a1b (138633602): collagen type I alpha [K06236]
* col4a2 (138629770): collagen type IV alpha [K06237]
* col4a1 (138629772): collagen type IV alpha [K06237]
* col4a6 (138630460): collagen type IV alpha [K06237]
* col4a5 (138630461): collagen type IV alpha [K06237]
* 138632614: collagen type IV alpha [K06237]
* 138632638: collagen type IV alpha [K06237]
* col4a3 (138635253): collagen type IV alpha [K06237]
* col4a4 (138635268): collagen type IV alpha [K06237]
* 138620937: collagen type VI alpha [K06238]
* col6a3 (138621025): collagen type VI alpha [K06238]
* col6a1 (138628344): collagen type VI alpha [K06238]
* col6a2 (138628354): collagen type VI alpha [K06238]
* 138632648: collagen type VI alpha [K06238]
* 138632649: collagen type VI alpha [K06238]
* 138617235: laminin, alpha 3/5 [K06240]
* lama5 (138632094): laminin, alpha 3/5 [K06240]
* lama4 (138625095): laminin, alpha 4 [K06241]
* lamb2l (138626610): laminin, beta 2 [K06243]
* lamb2 (138626611): laminin, beta 2 [K06243]
* lamb3 (138623624): laminin, beta 3 [K06244]
* lamb4 (138631726): laminin, beta 4 [K06245]
* lamc2 (138635395): laminin, gamma 2 [K06246]
* lamc3 (138622211): laminin, gamma 3 [K06247]
* chad (138624360): chondroadherin [K06248]
* 138626467: reelin [K06249; EC 3.4.21.-]
* vtna (138615820): vitronectin [K06251]
* vtnb (138633255): vitronectin [K06251]
* tnr (138632613): tenascin-R isoform X1 [K06252]
* tln2a (138616320): talin [K06271]
* tln2b (138626760): talin [K06271]
* tln1 (138637122): talin [K06271]
* 138628945: integrin-linked kinase [K06272; EC 2.7.11.1]
* ilk (138634324): integrin-linked kinase [K06272; EC 2.7.11.1]
* parvg (138619069): parvin [K06275]
* parvb (138619072): parvin [K06275]
* parvaa (138630678): parvin [K06275]
* itgam.3 (138616972): integrin alpha-M [K06461]
* itgb2 (138636890): (RefSeq) integrin beta-2 isoform X1 [K06464]
* itga1 (138635491): integrin alpha 1 [K06480]
* itga2.2 (138626305): integrin alpha 2 [K06481]
* itga3b (138616848): integrin alpha 3 [K06482]
* 138631366: integrin alpha 3 [K06482]
* itga4 (138625777): integrin alpha 4 [K06483]
* itga5 (138624208): integrin alpha 5 [K06484]
* 138630566: integrin alpha 5 [K06484]
* itga6a (138623198): integrin alpha 6 [K06485]
* itga6b (138625270): integrin alpha 6 [K06485]
* itgav (138628838): (RefSeq) integrin alpha-V [K06487]
* 138617092: integrin beta-3-like [K06493]
* itgb3a (138627053): (RefSeq) integrin beta-3a [K06493]
* itgb4 (138626052): integrin beta 4 [K06525]
* vcam1b (138634724): vascular cell adhesion molecule 1 [K06527]
* itga7 (138616535): integrin alpha 7 [K06583]
* itga8 (138619536): integrin alpha 8 [K06584]
* itga9 (138616121): integrin alpha 9 [K06585]
* itga10 (138619426): integrin alpha 10 [K06586]
* itga11a (138625000): integrin alpha 11 [K06587]
* itga11b (138630291): integrin alpha 11 [K06587]
* itgb5 (138634245): (RefSeq) integrin beta-5 [K06588]
* itgb6 (138620536): integrin beta 6 [K06589]
* itgb8 (138618789): integrin beta 8 [K06591]
* npnta (138615620): nephronectin [K06824]
* 138636393: nephronectin [K06824]
* fbn1 (138625039): fibrillin 1 [K06825]
* mtor (138618317): (RefSeq) serine/threonine-protein kinase mTOR isoform X1 [K07203; EC 2.7.11.1]
* rac2 (138615737): Ras-related C3 botulinum toxin substrate 2 [K07860]
* rac3b (138626857): Ras-related C3 botulinum toxin substrate 3 [K07861]
* col9a1a (138615693): collagen type IX alpha [K08131]
* col9a2 (138621431): collagen type IX alpha [K08131]
* col9a1c (138623699): collagen type IX alpha [K08131]
* col9a1b (138629949): collagen type IX alpha [K08131]
* col9a3 (138635574): collagen type IX alpha [K08131]
* ccnd2a (138624818): G1/S-specific cyclin-D2 [K10151]
* ccndx (138627018): G1/S-specific cyclin-D2 [K10151]
* 138628176: G1/S-specific cyclin-D2 [K10151]
* ccnd3 (138636178): G1/S-specific cyclin-D3 [K10152]
* tgfb1a (138634215): transforming growth factor beta-1 [K13375]
* thbs1b (138626668): (RefSeq) thrombospondin-1 [K16857]
* 138632852: thrombospondin-1-like isoform X1 [K16857]
* pgfb (138630488): placenta growth factor [K16859]
* 138631320: placenta growth factor [K16859]
* fermt1 (138630097): kindlin 1 [K17082]
* fermt2 (138625902): kindlin 2 [K17083]
* fermt3b (138618606): kindlin 3 [K17084]
* pdgfba (138615749): platelet-derived growth factor subunit B [K17386]
* col2a1b (138616544): collagen type II alpha [K19719]
* 138635459: collagen type II alpha [K19719]
* 138620521: LIM and senescent cell antigen-like-containing domain protein 1/2 [K23354]
* lims2 (138620872): LIM and senescent cell antigen-like-containing domain protein 1/2 [K23354]
* fras1 (138635246): extracelluar matrix protein FRAS1 [K23379]
* frem1b (138614609): FRAS1-related extracelluar matrix protein 1/2 [K23380]
* frem2b (138626025): FRAS1-related extracelluar matrix protein 1/2 [K23380]
* frem2a (138634105): FRAS1-related extracelluar matrix protein 1/2 [K23380]
* flnba (138629117): filamin-B [K27392]
